Organism: Pseudozyma hubeiensis SY62. Proteins placed by automatic annotation (unreviewed entries).

Member: very-long-chain (3R)-3-hydroxyacyl-CoA dehydratase (EC 4.2.1.134). Genes: PHSY_001544 (R9P7A8)
  a very-long-chain (3R)-3-hydroxyacyl-CoA = a very-long-chain (2E)-enoyl-CoA + H2O [RHEA:45812]
Member: very-long-chain 3-oxoacyl-CoA reductase (EC 1.1.1.330). Genes: PHSY_003616 (R9P456)
  a very-long-chain (3R)-3-hydroxyacyl-CoA + NADP(+) = a very-long-chain 3-oxoacyl-CoA + NADPH + H(+) [RHEA:48680]

Pathway: fatty acid biosynthesis (lipid metabolism) in Pseudozyma hubeiensis SY62.
